# Vesicle trafficking > post-Golgi trafficking > vesicle tethering > RAB5-RAB7-dependent pathway > MON1-CCZ1 RAB7 nucleotide exchange factor complex > component CCZ1

Organism: Anthoceros agrestis
Source: MapMan bin assignment (PLAZA 5.0)

Genes assigned to this bin (1):
- AagrBONN_evm.TU.Sc2ySwM_117.2271

Identifier: 22.3.4.5.5.2
Parent bin: Vesicle trafficking > post-Golgi trafficking > vesicle tethering > RAB5-RAB7-dependent pathway > MON1-CCZ1 RAB7 nucleotide exchange factor complex
